One subsystem of AGORA2 Beduini massiliensis DSM 100188, a genome-scale metabolic model of Beduini massiliensis DSM 100188, version 2.01: 5 reactions and 4 genes.

reaction | equation | compartment | EC | gene rule | PMID
Thiamin Pyrophosphokinase (Ec 2.7.6.2) | ATP + Thiamin -> AMP + proton + Thiamine diphosphate | cytosol | 2.7.6.2 | BN1225_RS07145 | -
thiaminase | Water + Thiamin -> 4-Amino-5-hydroxymethyl-2-methylpyrimidine + 4-Methyl-5-(2-hydroxyethyl)-thiazole + proton | cytosol | 3.5.99.2 | BN1225_RS05275 | -
hydroxymethylpyrimidine kinase (ATP) | 4-Amino-5-hydroxymethyl-2-methylpyrimidine + ATP -> 4-Amino-2-methyl-5-phosphomethylpyrimidine + ADP + proton | cytosol | 2.7.1.49 | BN1225_RS05285 | -
phosphomethylpyrimidine kinase | 4-Amino-2-methyl-5-phosphomethylpyrimidine + ATP -> 2-Methyl-4-amino-5-hydroxymethylpyrimidine diphosphate + ADP | cytosol | 2.7.4.7 | BN1225_RS05285 | -
hydroxyethylthiazole kinase | 4-Methyl-5-(2-hydroxyethyl)-thiazole + ATP -> 4-Methyl-5-(2-phosphoethyl)-thiazole + ADP + proton | cytosol | 2.7.1.50 | BN1225_RS05280 | -

Subsystem: Thiamine metabolism